Glycerol degradation I

Organism: Marchantia polymorpha
Source: Plant Reactome R-MPO-1119321; GO: glycerol catabolic process (GO:0019563)

Inferred computationally, by protein orthology, from the curated rice pathway; names of forms and residue numbers follow that pathway's proteins.

Part of: Carbohydrate metabolism

Steps in order:

Step 1: Glycerol kinase
ATP + Glycerol → ADP + G3P
Takes place in: cytosol
Catalyst: glycerol kinase, glycerol kinase activity (EC 2.7.1.30)
Where:
  G3P = sn-glycerol 3-phosphate(2-)
  glycerol kinase = any of Mp3g16660, Mp7g12740
Next: step 2

Step 2: Glycerol-3-phosphate dehydrogenase
G3P + ubiquinone → DHAP + ubiquinol
Takes place in: cytosol
Catalyst: Mp2g26770, glycerol-3-phosphate dehydrogenase (quinone) activity (EC 1.1.5.3)
Where:
  ubiquinone = ubiquinones
  DHAP = glycerone phosphate(2-)

Genes (3): Mp2g26770, Mp3g16660, Mp7g12740